RNA processing > organelle machinery > RNA modification > C-to-U RNA editing > PPR-type RNA editing factor activities > RNA editing factor (MEF18)
Salvia bowleyana, MapMan bin assignment (PLAZA 5.0)

Identifier: 16.11.3.3.4.13
Parent bin: RNA processing > organelle machinery > RNA modification > C-to-U RNA editing > PPR-type RNA editing factor activities

Genes assigned to this bin (1):
- SalBow2G2469
